Organism: Pseudomonas jessenii. Proteins placed by automatic annotation (unreviewed entries).

Sub-pathway: L-threonine from L-aspartate
Step 1 of 5: aspartate kinase (EC 2.7.2.4). Genes: SAMN04490187_5763 (A0A231GL51), FHG55_15305 (A0A5C4KW40)
  L-aspartate + ATP = 4-phospho-L-aspartate + ADP [RHEA:23776]
Step 2 of 5: aspartate-semialdehyde dehydrogenase (EC 1.2.1.11). Genes: asd (SAMN04490187_2967, A0A231GP90), asd (FHG55_24525, A0A5C4KSJ4)
  L-aspartate 4-semialdehyde + phosphate + NADP(+) = 4-phospho-L-aspartate + NADPH + H(+) [RHEA:24284]
Step 3 of 5: homoserine dehydrogenase (EC 1.1.1.3). Genes: SAMN04490187_6026 (A0A231GLW9), FHG55_03955 (A0A2V4JT07)
  L-homoserine + NAD(+) = L-aspartate 4-semialdehyde + NADH + H(+) [RHEA:15757]
Step 3 of 5: homoserine dehydrogenase (EC 1.1.1.3). Genes: SAMN04490187_3174 (A0A1H4PSB1)
  L-homoserine + NADP(+) = L-aspartate 4-semialdehyde + NADPH + H(+) [RHEA:15761]
Step 4 of 5: homoserine kinase (EC 2.7.1.39). Genes: thrB (SAMN04490187_1002, A0A231GCD4), thrB (FHG55_17445, A0A5C4KVB8)
  L-homoserine + ATP = O-phospho-L-homoserine + ADP + H(+) [RHEA:13985]
Step 5 of 5: threonine synthase (EC 4.2.3.1). Genes: SAMN04490187_6025 (A0A231GLU8), FHG55_03950 (A0A5C4L2D7)
  O-phospho-L-homoserine + H2O = L-threonine + phosphate [RHEA:10840]

Pathway: L-threonine biosynthesis (amino-acid biosynthesis) in Pseudomonas jessenii.
